# Nicotinate and nicotinamide metabolism - Aquicella lusitana
KEGG pathway alg00760
Organism: Aquicella lusitana (Prokaryotes > Bacteria > other Gammaproteobacteria > Aquicella)
The steps and any description are KEGG's general ones. This genome's genes are matched to them by orthology.
Class: Metabolism > Metabolism of cofactors and vitamins

## Reactions
  Nicotinate D-ribonucleotide <=> Deamino-NAD+. ATP + Nicotinate D-ribonucleotide <=> Diphosphate + Deamino-NAD+ (R03005, EC 2.7.7.18). Catalysed by nicotinate-nucleotide adenylyltransferase: nadD (AQULUS_08020).
  Deamino-NAD+ => NAD+. ATP + Deamino-NAD+ + L-Glutamine + H2O <=> AMP + Diphosphate + NAD+ + L-Glutamate (R00257, EC 6.3.5.1). Catalysed by NAD+ synthase (glutamine-hydrolysing): nadE (AQULUS_09580).
  Succinate semialdehyde => Succinate. Succinate semialdehyde + NAD+ + H2O <=> Succinate + NADH + H+ (R00713, EC 1.2.1.16). Catalysed by succinate-semialdehyde dehydrogenase / glutarate-semialdehyde dehydrogenase: davD (AQULUS_01100).
  Succinate semialdehyde => Succinate. Succinate semialdehyde + NADP+ + H2O <=> Succinate + NADPH + H+ (R00714, EC 1.2.1.16, 1.2.1.79). Catalysed by succinate-semialdehyde dehydrogenase / glutarate-semialdehyde dehydrogenase: davD.
  Nicotinate D-ribonucleotide <=> Nicotinate. Nicotinate D-ribonucleotide + Diphosphate + ADP + Orthophosphate <=> Nicotinate + 5-Phospho-alpha-D-ribose 1-diphosphate + ATP + H2O + H+ (R01724, EC 6.3.4.21). Catalysed by nicotinate phosphoribosyltransferase: pncB2 (AQULUS_19360).
  Nicotinate D-ribonucleotide => Nicotinate D-ribonucleoside. Nicotinate D-ribonucleotide + H2O <=> Nicotinate D-ribonucleoside + Orthophosphate (R03346, EC 3.1.3.5). Catalysed by 5'/3'-nucleotidase: surE (AQULUS_08660).
  Nicotinate D-ribonucleoside <=> Nicotinate. Nicotinate D-ribonucleoside + Orthophosphate <=> Nicotinate + alpha-D-Ribose 1-phosphate + H+ (R02295, EC 2.4.2.1). Catalysed by purine-nucleoside phosphorylase: xapA (AQULUS_18990).
  Deamino-NAD+ => Nicotinate D-ribonucleotide. Deamino-NAD+ + H2O <=> AMP + Nicotinate D-ribonucleotide (R03004, EC 3.6.1.22). Catalysed by NAD+ diphosphatase: nudC (AQULUS_22520).
  Nicotinamide => Nicotinate. Nicotinamide + H2O <=> Nicotinate + Ammonia (R01268, EC 3.5.1.19). Catalysed by nicotinamidase/pyrazinamidase: rutB (AQULUS_09600).
  NAD+ => Nicotinamide D-ribonucleotide. NAD+ + H2O <=> AMP + Nicotinamide D-ribonucleotide (R00103, EC 3.6.1.22). Catalysed by NAD+ diphosphatase: nudC.
  Nicotinamide D-ribonucleotide <=> NAD+. ATP + Nicotinamide D-ribonucleotide <=> Diphosphate + NAD+ (R00137, EC 2.7.7.18). Catalysed by nicotinate-nucleotide adenylyltransferase: nadD.
  NAD+ => NADP+. ATP + NAD+ <=> ADP + NADP+ (R00104, EC 2.7.1.23). Catalysed by NAD+ kinase: nadK (AQULUS_06630).
  NAD+ <=> NADP+. NADPH + NAD+ + H+ <=> NADP+ + NADH + H+ (R13176, EC 7.1.1.1). Catalysed by proton-translocating NAD(P)+ transhydrogenase subunit alpha: pntAA (AQULUS_22290), pntA (AQULUS_22300); proton-translocating NAD(P)+ transhydrogenase subunit beta: pntB (AQULUS_22310).
  Nicotinamide D-ribonucleotide => Nicotinate D-ribonucleotide. Nicotinamide D-ribonucleotide + H2O <=> Nicotinate D-ribonucleotide + Ammonia (R02322, EC 3.5.1.42). Catalysed by nicotinamide-nucleotide amidase: pncC (AQULUS_07870).
  Nicotinamide D-ribonucleotide => Nicotinamide-beta-riboside. Nicotinamide D-ribonucleotide + H2O <=> Nicotinamide-beta-riboside + Orthophosphate (R02323, EC 3.1.3.5). Catalysed by 5'/3'-nucleotidase: surE.
  Nicotinamide-beta-riboside <=> Nicotinamide. Nicotinamide-beta-riboside + Orthophosphate <=> Nicotinamide + alpha-D-Ribose 1-phosphate (R02294, EC 2.4.2.1). Catalysed by purine-nucleoside phosphorylase: xapA.
